EMBL GEMs Caminibacter mediatlanticus TB 2: Alanine and Aspartate Metabolism
Organism: Caminibacter mediatlanticus TB 2
5 reactions and 7 genes.
The model file names no subsystems; reactions are grouped by the subsystem or pathway that their identifiers have in BiGG, VMH, KEGG or MetaCyc, so a group may be only a fragment of its pathway.

reaction | equation | compartment | EC | gene rule | PMID
Alanine racemase | L-Alanine ⇌ D-Alanine | cytosol | 5.1.1.1 | WP_007473928.1 | -
L-alanine transaminase | 2-Oxoglutarate + L-Alanine ⇌ L-Glutamate + Pyruvate | cytosol | 2.6.1.2 | WP_007474288.1 or WP_007475111.1 | -
Aspartate transaminase | 2-Oxoglutarate + L-Aspartate ⇌ L-Glutamate + Oxaloacetate | cytosol | 2.6.1.1 | WP_007473014.1 or WP_007474288.1 | -
Asparagine synthase (glutamine-hydrolysing) | L-Aspartate + ATP + L-Glutamine + H2O → AMP + L-Asparagine + L-Glutamate + H+ + Diphosphate | cytosol | 6.3.5.4 | WP_007472835.1 or WP_007475570.1 | -
L-aspartate oxidase | L-Aspartate + H2O + O2 → Hydrogen peroxide + Ammonium + Oxaloacetate | cytosol | 1.4.3.2 | WP_007474343.1 | -